One subsystem of Bipolaris_sorokiniana_carvefungi (JorgeAEP/JorgeEspejel_MasterThesis), a genome-scale metabolic model of Bipolaris sorokiniana: 9 reactions and 9 genes.
The model file names no subsystems; reactions are grouped by the subsystem or pathway that their identifiers have in BiGG, VMH, KEGG or MetaCyc, so a group may be only a fragment of its pathway.

reaction | equation | compartment | EC | gene rule | PMID
ATP:1-phosphatidyl-1D-myo-inositol 3-phosphotransferase (2.7.1.137|2.7.1.154) | ATP(4-) + 1-phosphatidyl-1D-myo-inositol(1-) => ADP(3-) + H+ + 1-phosphatidyl-1D-myo-inositol 3-phosphate(3-) | cytosol | 2.7.1.137, 2.7.1.154, 2.7.11.1 | XP_007700917.1 | -
ATP:1-phosphatidyl-1D-myo-inositol-3-phosphate 5-phosphotransferase (2.7.1.150) | ATP(4-) + 1-phosphatidyl-1D-myo-inositol 3-phosphate(3-) => ADP(3-) + H+ + 1-phosphatidyl-1D-myo-inositol 3,5-bisphosphate(5-) | cytosol | 2.7.1.150 | XP_007698358.1 | -
1-Phosphatidyl-1D-myo-inositol 3-phosphate 3-phosphohydrolase (3.1.3.64|3.1.3.67) | water + 1-phosphatidyl-1D-myo-inositol 3-phosphate(3-) => hydrogenphosphate + 1-phosphatidyl-1D-myo-inositol(1-) | cytosol | 3.1.3.64, 3.1.3.67 | XP_007701833.1 | -
ATP:1-Phosphatidyl-1D-myo-inositol 4-phosphotransferase (2.7.1.67) | ATP(4-) + 1-phosphatidyl-1D-myo-inositol(1-) => ADP(3-) + H+ + 1-phosphatidyl-1D-myo-inositol 4-phosphate(3-) | cytosol | 2.7.1.67 | XP_007702243.1 | -
ATP:1-phosphatidyl-1D-myo-inositol-4-phosphate 5-phosphotransferase (2.7.1.68) | ATP(4-) + 1-phosphatidyl-1D-myo-inositol 4-phosphate(3-) => ADP(3-) + H+ + 1-phosphatidyl-1D-myo-inositol 4,5-bisphosphate(5-) | cytosol | 2.7.1.68 | XP_007696361.1 | -
Phosphatidyl-myo-inositol-4.5-bisphosphate 4-phosphohydrolase (3.1.3.36) | water + 1-phosphatidyl-1D-myo-inositol 4,5-bisphosphate(5-) => hydrogenphosphate + 1-phosphatidyl-1D-myo-inositol 4-phosphate(3-) | cytosol | 3.1.3.36 | XP_007697229.1 | -
1-Phosphatidyl-D-myo-inositol inositolphosphohydrolase (3.1.4.3|3.1.4.11|4.6.1.13) | water + 1-phosphatidyl-1D-myo-inositol(1-) => 1,2-diacyl-sn-glycerol + H+ + 1D-myo-inositol 1-phosphate | cytosol | 3.1.4.3, 3.1.4.11, 4.6.1.13 | XP_007705422.1 | -
1D-myo-inositol 1-phosphate phosphohydrolase (3.1.3.25) | water + 1D-myo-inositol 1-phosphate => myo-Inositol + hydrogenphosphate | cytosol | 3.1.3.25 | XP_007697523.1 | -
CDP-diacylglycerol:myo-inositol 3-phosphatidyltransferase (2.7.8.11) | CDP-diacylglycerol(2-) + myo-Inositol => CMP(2-) + H+ + 1-phosphatidyl-1D-myo-inositol(1-) | cytosol | 2.7.8.11 | XP_007697704.1 | -

Subsystem: Inositol phosphate metabolism